Organism: Cryptococcus floricola. Proteins placed by automatic annotation (unreviewed entries).

Sub-pathway: (R)-mevalonate from acetyl-CoA
Step 3 of 3: hydroxymethylglutaryl-CoA reductase (NADPH) (EC 1.1.1.34). Genes: B9479_007189 (A0A5D3APX6)
  (R)-mevalonate + 2 NADP(+) + CoA = (3S)-3-hydroxy-3-methylglutaryl-CoA + 2 NADPH + 2 H(+) [RHEA:15989]

Pathway: (R)-mevalonate biosynthesis (metabolic intermediate biosynthesis) in Cryptococcus floricola.
